A KEGG organism pathway
Organism: Leucobacter denitrificans (Prokaryotes > Bacteria > Actinomycetota > Leucobacter)
Derived from the reference map by orthology, which does not show that the pathway is active here.

## Genes
mfd (H9L06_11255): transcription-repair coupling factor [K03723; EC 5.6.2.4]
uvrA (H9L06_02265): excinuclease ABC subunit UvrA [K03701]
uvrB (H9L06_02260): excinuclease ABC subunit UvrB [K03702]
uvrC (H9L06_02270): excinuclease ABC subunit UvrC [K03703]
H9L06_00380: ATP-dependent helicase [K03657; EC 5.6.2.4]
H9L06_03960: UvrD-helicase domain-containing protein [K03657; EC 5.6.2.4]
polA (H9L06_02790): DNA polymerase I [K02335; EC 2.7.7.7]
ligA (H9L06_00585): NAD-dependent DNA ligase LigA [K01972; EC 6.5.1.2]
H9L06_09970: DEAD/DEAH box helicase [K10843; EC 5.6.2.4]

The pathway described above: Nucleotide excision repair - Leucobacter denitrificans
KEGG pathway ldn03420
Class: Genetic Information Processing > Replication and repair

Nucleotide excision repair (NER) is a mechanism to recognize and repair bulky DNA damage caused by compounds, environmental carcinogens, and exposure to UV-light. In humans hereditary defects in the NER pathway are linked to at least three diseases: xeroderma pigmentosum (XP), Cockayne syndrome (CS), and trichothiodystrophy (TTD). The repair of damaged DNA involves at least 30 polypeptides within two different sub-pathways of NER known as transcription-coupled repair (TCR-NER) and global genome repair (GGR-NER). TCR refers to the expedited repair of lesions located in the actively transcribed strand of genes by RNA polymerase II (RNAP II). In GGR-NER the first step of damage recognition involves XPC-hHR23B complex together with XPE complex (in prokaryotes, uvrAB complex). The following steps of GGR-NER and TCR-NER are similar.
